One subsystem of AGORA2 Bacteroides clarus ERR2221196, a genome-scale metabolic model of Bacteroides clarus ERR2221196, version 2.01: 13 reactions and 13 genes.

- N6-(1,2-Dicarboxyethyl)-AMP <=> AMP + Fumarate in the cytosol. adenylsuccinate lyase (EC 4.3.2.2), encoded by Bacteroides_clarus_ERR2221196.RAST.CDS.3096 or Bacteroides_clarus_ERR2221196.RAST.CDS.3096.
- (S)-2-[5-Amino-1-(5-phospho-D-ribosyl)imidazole-4-carboxamido]succinate <=> 5-Amino-1-(5-Phospho-D-ribosyl)imidazole-4-carboxamide + Fumarate in the cytosol. adenylosuccinate lyase (EC 4.3.2.2), encoded by Bacteroides_clarus_ERR2221196.RAST.CDS.3096.
- 10-Formyltetrahydrofolate + 5-Amino-1-(5-Phospho-D-ribosyl)imidazole-4-carboxamide <=> 5-Formamido-1-(5-phospho-D-ribosyl)imidazole-4-carboxamide + 5,6,7,8-Tetrahydrofolate in the cytosol. Phosphoribosylaminoimidazolecarboxamide Formyltransferase (EC 2.1.2.3), encoded by Bacteroides_clarus_ERR2221196.RAST.CDS.3336 or Bacteroides_clarus_ERR2221196.RAST.CDS.379.
- Water + IMP <=> 5-Formamido-1-(5-phospho-D-ribosyl)imidazole-4-carboxamide in the cytosol. IMP Cyclohydrolase (EC 2.1.2.3, 3.5.4.10), encoded by Bacteroides_clarus_ERR2221196.RAST.CDS.379.
- 5-Amino-4-imidazolecarboxyamide + 5-Phospho-alpha-D-ribose 1-diphosphate => 5-Amino-1-(5-Phospho-D-ribosyl)imidazole-4-carboxamide + proton + Diphosphate in the cytosol. 1-(5-Phosphoribosyl)-5-amino-4-imidazolecarboxamide:pyrophosphate phosphoribosyltransferase, encoded by Bacteroides_clarus_ERR2221196.RAST.CDS.175.
- 5-amino-1-(5-phospho-D-ribosyl)imidazole-4-carboxylate <=> 5-phosphoribosyl-5-carboxyaminoimidazole in the cytosol. phosphoribosylaminoimidazole carboxylase (mutase rxn) (EC 5.4.99.18), encoded by Bacteroides_clarus_ERR2221196.RAST.CDS.2324.
- L-glutamine + Water + 5-Phospho-alpha-D-ribose 1-diphosphate => L-glutamate + Diphosphate + 5-Phospho-beta-D-ribosylamine in the cytosol. Glutamine Phosphoribosyldiphosphate Amidotransferase (EC 2.4.2.14), encoded by Bacteroides_clarus_ERR2221196.RAST.CDS.510 or Bacteroides_clarus_ERR2221196.RAST.CDS.422.
- ATP + Glycine + 5-Phospho-beta-D-ribosylamine => ADP + N1-(5-Phospho-D-ribosyl)glycinamide + proton + hydrogenphosphate in the cytosol. phosphoribosylglycinamide synthetase (EC 6.3.4.13), encoded by Bacteroides_clarus_ERR2221196.RAST.CDS.2452.
- 10-Formyltetrahydrofolate + N1-(5-Phospho-D-ribosyl)glycinamide => N2-Formyl-N1-(5-phospho-D-ribosyl)glycinamide + proton + 5,6,7,8-Tetrahydrofolate in the cytosol. phosphoribosylglycinamide formyltransferase, irreversible (EC 2.1.2.2), encoded by Bacteroides_clarus_ERR2221196.RAST.CDS.649.
- ATP + N2-Formyl-N1-(5-phospho-D-ribosyl)glycinamide + L-glutamine + Water => ADP + 2-(Formamido)-N1-(5-phospho-D-ribosyl)acetamidine + L-glutamate + proton + hydrogenphosphate in the cytosol. Phosphoribosylformylglycinamidine Synthase (EC 6.3.5.3), encoded by Bacteroides_clarus_ERR2221196.RAST.CDS.2760 and Bacteroides_clarus_ERR2221196.RAST.CDS.2760.
- ATP + 2-(Formamido)-N1-(5-phospho-D-ribosyl)acetamidine => ADP + 5-amino-1-(5-phospho-D-ribosyl)imidazole + 2 proton + hydrogenphosphate in the cytosol. phosphoribosylaminoimidazole synthase (EC 6.3.3.1), encoded by Bacteroides_clarus_ERR2221196.RAST.CDS.2952.
- ATP + Formate + N1-(5-Phospho-D-ribosyl)glycinamide => ADP + N2-Formyl-N1-(5-phospho-D-ribosyl)glycinamide + proton + hydrogenphosphate in the cytosol. GAR transformylase-T (EC 2.1.2.-), encoded by Bacteroides_clarus_ERR2221196.RAST.CDS.2658.
- 5-amino-1-(5-phospho-D-ribosyl)imidazole-4-carboxylate + L-aspartate + ATP => (S)-2-[5-Amino-1-(5-phospho-D-ribosyl)imidazole-4-carboxamido]succinate + ADP + proton + hydrogenphosphate in the cytosol. phosphoribosylaminoimidazolesuccinocarboxamide synthase (EC 6.3.2.6), encoded by Bacteroides_clarus_ERR2221196.RAST.CDS.2946.

Subsystem: Purine synthesis